Bacterial secretion system - Corynebacterium kutscheri
KEGG pathway cku03070
Organism: Corynebacterium kutscheri (Prokaryotes > Bacteria > Actinomycetota > Corynebacterium)
Derived from the reference map by orthology, which does not show that the pathway is active here.
Class: Environmental Information Processing > Membrane transport

Genes
secD (UL82_05840): protein-export membrane protein, SecD/SecF family [K03072]
secF (UL82_05835): protein-export membrane protein SecF [K03074]
secE (UL82_01415): preprotein translocase, SecE subunit [K03073]
UL82_05525: protein translocase, SecG subunit [K03075]
secY (UL82_01815): protein translocase subunit secY/sec61 alpha [K03076]
UL82_05845: preprotein translocase, YajC subunit [K03210]
UL82_10180: membrane protein insertase, YidC/Oxa1 family, C-terminal domain [K03217]
UL82_10780: preprotein translocase subunit YidC [K03217]
secA1 (UL82_02440): preprotein translocase, SecA subunit [K03070; EC 7.4.2.8]
secA2 (UL82_04960): accessory Sec system translocase SecA2, Actinobacterial type [K03070; EC 7.4.2.8]
UL82_06645: signal recognition particle-docking protein FtsY [K03110]
ffh (UL82_06630): signal recognition particle subunit FFH/SRP54 (srp54) [K03106; EC 3.6.5.4]
UL82_05165: twin arginine-targeting protein translocase, TatA/E family [K03116]
UL82_07705: twin arginine-targeting protein translocase TatB [K03117]
tatC (UL82_05160): twin arginine targeting protein translocase subunit TatC [K03118]
